Organism: Olea europaea
Source: MapMan bin assignment (PLAZA 5.0)

Genes assigned to this bin (3):
- Oeu060409.1
- Oeu046112.1
- Oeu012086.1

MapMan bin: Chromatin organisation > nucleosome remodeling > SWR1 chromatin remodeling complex > SWR1/NuA4-complexes shared module > component YAF9
Identifier: 12.4.4.7.2
Parent bin: Chromatin organisation > nucleosome remodeling > SWR1 chromatin remodeling complex > SWR1/NuA4-complexes shared module
